Organism: Bauldia litoralis. Proteins placed by automatic annotation (unreviewed entries).

Sub-pathway: L-homoserine from L-aspartate
Step 1 of 3: aspartate kinase (EC 2.7.2.4). Genes: SAMN02982931_00770 (A0A1G6AKD6)
  L-aspartate + ATP = 4-phospho-L-aspartate + ADP [RHEA:23776]
Step 2 of 3: aspartate-semialdehyde dehydrogenase (EC 1.2.1.11). Genes: asd (SAMN02982931_00442, A0A1G6ACI1)
  L-aspartate 4-semialdehyde + phosphate + NADP(+) = 4-phospho-L-aspartate + NADPH + H(+) [RHEA:24284]

Sub-pathway: O-acetyl-L-homoserine from L-homoserine
Step 1 of 1: homoserine O-acetyltransferase (EC 2.3.1.31). Genes: metXA (SAMN02982931_02024, A0A1G6BZ20)
  L-homoserine + acetyl-CoA = O-acetyl-L-homoserine + CoA [RHEA:13701]

Sub-pathway: O-succinyl-L-homoserine from L-homoserine
Step 1 of 1: homoserine O-succinyltransferase (EC 2.3.1.46). Genes: metAS (SAMN02982931_03828, A0A1G6DVA4)
  L-homoserine + succinyl-CoA = O-succinyl-L-homoserine + CoA [RHEA:22008]

Sub-pathway: L-homocysteine from O-succinyl-L-homoserine
Step 1 of 1. Genes: metZ (SAMN02982931_04119, A0A1G6E536)
  O-succinyl-L-homoserine + hydrogen sulfide = L-homocysteine + succinate [RHEA:27826]

Sub-pathway: L-methionine from L-homocysteine (MetH route)
Step 1 of 1: methionine synthase (EC 2.1.1.13). Genes: SAMN02982931_02940 (A0A1G6D2N7)
  (6S)-5-methyl-5,6,7,8-tetrahydrofolate + L-homocysteine = (6S)-5,6,7,8-tetrahydrofolate + L-methionine [RHEA:11172]

Not placed at a step:
Other members. Genes: SAMN02982931_01185 (A0A1G6B3T6)

Pathway: L-methionine biosynthesis via de novo pathway (amino-acid biosynthesis) in Bauldia litoralis.
